Pathway: Arachidonic acid metabolism - Armigeres subalbatus
KEGG pathway asua00590
Organism: Armigeres subalbatus (Eukaryotes > Animals > Insects > Diptera)
The steps and any description are KEGG's general ones. This genome's genes are matched to them by orthology.
Class: Metabolism > Lipid metabolism

[Reactions]
- Phosphatidylcholine <=> Arachidonate. Phosphatidylcholine + H2O <=> 1-Acyl-sn-glycero-3-phosphocholine + Arachidonate (R01317, EC 3.1.1.4). Catalysed by secretory phospholipase A2: 134213525, 134220097, 134220686, GIIIspla2 (134220809), GXIVsPLA2 (134223789), 134224815, 134228066; calcium-independent phospholipase A2: iPLA2-VIA (134210562).
- Prostaglandin F2alpha => 15-Keto-prostaglandin F2alpha. Prostaglandin F2alpha + NAD+ <=> 15-Keto-prostaglandin F2alpha + NADH + H+ (R02683, EC 1.1.1.141). Catalysed by 15-hydroxyprostaglandin dehydrogenase (NAD): 134211379, 134211380, 134219307.
- Prostaglandin H2 <=> Prostaglandin E2 (R02265, EC 5.3.99.3). Catalysed by microsomal prostaglandin-E synthase 2: Su(P) (134215726); cytosolic prostaglandin-E synthase: p23 (134227420).
- Prostaglandin E2 => (5Z,13E)-11alpha-Hydroxy-9,15-dioxoprost-5,13-dienoate. Prostaglandin E2 + NAD+ <=> (5Z,13E)-11alpha-Hydroxy-9,15-dioxoprost-5,13-dienoate + NADH + H+ (R02580, EC 1.1.1.141). Catalysed by 15-hydroxyprostaglandin dehydrogenase (NAD): 134211379, 134211380, 134219307.
- (5Z,13E)-11alpha-Hydroxy-9,15-dioxoprost-5,13-dienoate => (5Z)-11alpha-Hydroxy-9,15-dioxoprostanoate. (5Z)-11alpha-Hydroxy-9,15-dioxoprostanoate + NAD+ <=> (5Z,13E)-11alpha-Hydroxy-9,15-dioxoprost-5,13-dienoate + NADH + H+ (R04556, EC 1.3.1.48). Catalysed by prostaglandin reductase 1: 134202981, 134202984, 134208824, 134208829, 134215689, 134216544, 134216593.
- (5Z,13E)-11alpha-Hydroxy-9,15-dioxoprost-5,13-dienoate => (5Z)-11alpha-Hydroxy-9,15-dioxoprostanoate. (5Z)-11alpha-Hydroxy-9,15-dioxoprostanoate + NADP+ <=> (5Z,13E)-11alpha-Hydroxy-9,15-dioxoprost-5,13-dienoate + NADPH + H+ (R04557, EC 1.3.1.48). Catalysed by prostaglandin reductase 1: 134202981, 134202984, 134208824, 134208829, 134215689, 134216544, 134216593.
- Prostaglandin H2 <=> Prostaglandin D2 (R02266, EC 5.3.99.2). Catalysed by prostaglandin-H2 D-isomerase / glutathione transferase: 134222624, 134225052, 134225054.
- Leukotriene A4 => Leukotriene B4. Leukotriene A4 + H2O <=> Leukotriene B4 (R03057, EC 3.3.2.6). Catalysed by leukotriene-A4 hydrolase: 134212611.
- Leukotriene B4 => 12-Keto-leukotriene B4. Leukotriene B4 + NAD+ <=> 12-Keto-leukotriene B4 + H+ + NADH (R03863, EC 1.3.1.48). Catalysed by prostaglandin reductase 1: 134202981, 134202984, 134208824, 134208829, 134215689, 134216544, 134216593.
- Leukotriene B4 => 12-Keto-leukotriene B4. Leukotriene B4 + NADP+ <=> 12-Keto-leukotriene B4 + H+ + NADPH (R03864, EC 1.3.1.48). Catalysed by prostaglandin reductase 1: 134202981, 134202984, 134208824, 134208829, 134215689, 134216544, 134216593.
- Leukotriene C4 => Leukotriene D4. Leukotriene C4 + H2O <=> Leukotriene D4 + L-Glutamate (R09875, EC 3.4.19.14). Catalysed by gamma-glutamyltranspeptidase / glutathione hydrolase / leukotriene-C4 hydrolase: 134205290, 134205438, 134205442, 134205453, 134205694, 134210088, 134210096.
